Organism: Mycolicibacterium diernhoferi. Proteins placed by automatic annotation (unreviewed entries).

Sub-pathway: AMP from ADP
Step 1 of 1: adenylate kinase (EC 2.7.4.3). Genes: adk (CRI78_17215, A0A1Q4HEK8)
  AMP + ATP = 2 ADP [RHEA:12973]

Sub-pathway: AMP from adenine
Step 1 of 1: adenine phosphoribosyltransferase (EC 2.4.2.7). Genes: apt (CRI78_08920, A0A1Q4HIQ2)
  AMP + diphosphate = 5-phospho-alpha-D-ribose 1-diphosphate + adenine [RHEA:16609]

Pathway: AMP biosynthesis via salvage pathway (purine metabolism) in Mycolicibacterium diernhoferi.
